L-citrulline biosynthesis

Organism: Amborella trichopoda
Source: AmborellaCyc enzyme list, placed on PMN pathways by enzyme name (computationally predicted pathway/genome database)

Identifier: CITRULBIO-PWY
Pathway class: L-citrulline Biosynthesis
Linked pathways: L-proline -> L-proline biosynthesis I; L-glutamine -> L-glutamine biosynthesis I
Evidence in the reference record: computational

Summary (from the reference record of this pathway):
General Information: L-citrulline is a non-standard amino acid that is not normally incorporated into proteins during protein synthesis. The name citrulline was coined in 1930 from Citrullus lanatus var lanatus, the Latin name of the watermelon, from which it was first isolated. Citrulline might be an import metabolite involved in the shuttling of nitrogen between the mitochondrion and chloroplast. The existence of an ornithine-citrulline shuttle has been speculated. This shuttle would allow the safe transport of the toxic metabolite ammonia in the form of amino acids. The ornithine-citrulline shuttle also provides a means for the transport of carbon dioxide from mitochondria to plastids [PMID 16143558]. L-ornithine is an important precursor in the biosynthesis of polyamines. Note on the pathway's relevance in Arabidopsis: To the best of our knowledge, the pathway presented here has not been confirmed although all the steps of which it is composed have enzymes associated to them (experimentally demonstrated or not). For this reason, we have kept this pathway in the database until further evidence proves or disprove its existence. In plants, the conversion of L-glutamate to L-glutamate-5-semialdehyde is catalyzed by a bifunctional enzyme, δ1-pyrroline-5-carboxylate synthetase, that has both γ-glutamyl kinase and γ-glutamyl phosphate reductase activities [PMID 9223347].

Reaction steps:
1. L-glutamine + H2O => L-glutamate + ammonia + H+ (EC 3.5.1.38, 3.5.1.2; GLUTAMIN-RXN)
   enzyme: glutaminase, encoded by V1.0_SCAFFOLD00064.15, V1.0_SCAFFOLD00009.221, V1.0_SCAFFOLD00009.222, V1.0_SCAFFOLD00013.171, V1.0_SCAFFOLD00063.73, V1.0_SCAFFOLD00016.285, V1.0_SCAFFOLD00149.5, V1.0_SCAFFOLD00020.98, V1.0_SCAFFOLD00060.105, V1.0_SCAFFOLD00175.13, V1.0_SCAFFOLD00007.86, V1.0_SCAFFOLD00068.182, V1.0_SCAFFOLD00095.18, V1.0_SCAFFOLD00041.214, V1.0_SCAFFOLD00041.215, V1.0_SCAFFOLD00041.219, V1.0_SCAFFOLD00041.238, V1.0_SCAFFOLD00041.242, V1.0_SCAFFOLD00041.198, V1.0_SCAFFOLD00041.199, V1.0_SCAFFOLD00041.206, V1.0_SCAFFOLD00041.220, V1.0_SCAFFOLD00041.227, V1.0_SCAFFOLD00041.232, V1.0_SCAFFOLD00041.233, V1.0_SCAFFOLD00041.234, V1.0_SCAFFOLD00041.245, V1.0_SCAFFOLD00041.250, V1.0_SCAFFOLD00057.51, V1.0_SCAFFOLD00041.231, V1.0_SCAFFOLD00100.23, V1.0_SCAFFOLD00090.42, V1.0_SCAFFOLD00067.132, V1.0_SCAFFOLD00021.277, V1.0_SCAFFOLD00039.103, V1.0_SCAFFOLD00039.199
2. L-glutamate + ATP => γ-L-glutamyl 5-phosphate + ADP (EC 2.7.2.11; GLUTKIN-RXN)
   enzyme: glutamate 5-kinase, encoded by V1.0_SCAFFOLD00012.341
3. γ-L-glutamyl 5-phosphate + NADPH + H+ => L-glutamate 5-semialdehyde + phosphate + NADP+ (EC 1.2.1.41; GLUTSEMIALDEHYDROG-RXN)
   enzyme: glutamate-5-semialdehyde dehydrogenase, encoded by V1.0_SCAFFOLD00012.341
4. an electron-transfer quinone + L-proline [in] => an electron-transfer quinol + H+ [in] + (S)-1-pyrroline-5-carboxylate [in] (EC 1.5.5.2; RXN-14903; location: inner membrane (sensu Gram-negative Bacteria))
   enzyme: proline dehydrogenase, encoded by V1.0_SCAFFOLD00006.251
5. H+ + H2O + (S)-1-pyrroline-5-carboxylate <=> L-glutamate 5-semialdehyde (SPONTPRO-RXN; spontaneous)
6. L-glutamate + L-glutamate 5-semialdehyde => L-ornithine + 2-oxoglutarate (EC 2.6.1.13; ORNITHINE-GLU-AMINOTRANSFERASE-RXN)
   enzyme: ornithine aminotransferase, encoded by V1.0_SCAFFOLD00092.75
   follows step 3
7. H2O + L-arginine => urea + L-ornithine (EC 3.5.3.1; ARGINASE-RXN)
   enzyme: arginase, encoded by V1.0_SCAFFOLD00002.256
8. L-ornithine + carbamoyl phosphate <=> H+ + L-citrulline + phosphate (EC 2.1.3.3; ORNCARBAMTRANSFER-RXN)
   enzyme: ornithine carbamoyltransferase, encoded by V1.0_SCAFFOLD00011.97
   follows step 6

Genes (41): V1.0_SCAFFOLD00064.15, V1.0_SCAFFOLD00009.221, V1.0_SCAFFOLD00009.222, V1.0_SCAFFOLD00013.171, V1.0_SCAFFOLD00063.73, V1.0_SCAFFOLD00016.285, V1.0_SCAFFOLD00149.5, V1.0_SCAFFOLD00020.98, V1.0_SCAFFOLD00060.105, V1.0_SCAFFOLD00175.13, V1.0_SCAFFOLD00007.86, V1.0_SCAFFOLD00068.182, V1.0_SCAFFOLD00095.18, V1.0_SCAFFOLD00041.214, V1.0_SCAFFOLD00041.215, V1.0_SCAFFOLD00041.219, V1.0_SCAFFOLD00041.238, V1.0_SCAFFOLD00041.242, V1.0_SCAFFOLD00041.198, V1.0_SCAFFOLD00041.199, V1.0_SCAFFOLD00041.206, V1.0_SCAFFOLD00041.220, V1.0_SCAFFOLD00041.227, V1.0_SCAFFOLD00041.232, V1.0_SCAFFOLD00041.233, V1.0_SCAFFOLD00041.234, V1.0_SCAFFOLD00041.245, V1.0_SCAFFOLD00041.250, V1.0_SCAFFOLD00057.51, V1.0_SCAFFOLD00041.231, V1.0_SCAFFOLD00100.23, V1.0_SCAFFOLD00090.42, V1.0_SCAFFOLD00067.132, V1.0_SCAFFOLD00021.277, V1.0_SCAFFOLD00039.103, V1.0_SCAFFOLD00039.199, V1.0_SCAFFOLD00012.341, V1.0_SCAFFOLD00006.251, V1.0_SCAFFOLD00092.75, V1.0_SCAFFOLD00002.256, V1.0_SCAFFOLD00011.97
